UMP biosynthesis via de novo pathway in Shewanella polaris

Class: Pyrimidine metabolism. Proteins placed by automatic annotation (unreviewed entries).

Sub-pathway: (S)-dihydroorotate from bicarbonate
Step 1 of 3: carbamoyl-phosphate synthase (glutamine-hydrolyzing) (EC 6.3.5.5); glutaminase (EC 3.5.1.2). Genes: carA (FH971_15180, A0A4Y5YHU3)
  hydrogencarbonate + L-glutamine + 2 ATP + H2O = carbamoyl phosphate + L-glutamate + 2 ADP + phosphate + 2 H(+) [RHEA:18633]
  L-glutamine + H2O = L-glutamate + NH4(+) [RHEA:15889]
Step 1 of 3: carbamoyl-phosphate synthase (glutamine-hydrolyzing) (EC 6.3.5.5); carbamoyl-phosphate synthase (ammonia) (EC 6.3.4.16). Genes: carB (FH971_15175, A0A4Y5YHL3)
  hydrogencarbonate + L-glutamine + 2 ATP + H2O = carbamoyl phosphate + L-glutamate + 2 ADP + phosphate + 2 H(+) [RHEA:18633]
  hydrogencarbonate + NH4(+) + 2 ATP = carbamoyl phosphate + 2 ADP + phosphate + 2 H(+) [RHEA:18029]
Step 2 of 3: aspartate carbamoyltransferase (EC 2.1.3.2). Genes: FH971_04885 (A0A4Y5YCL4)
  carbamoyl phosphate + L-aspartate = N-carbamoyl-L-aspartate + phosphate + H(+) [RHEA:20013]
Step 3 of 3: dihydroorotase (EC 3.5.2.3). Genes: pyrC (FH971_02870, A0A4Y5YBQ6)
  (S)-dihydroorotate + H2O = N-carbamoyl-L-aspartate + H(+) [RHEA:24296]

Sub-pathway: orotate from (S)-dihydroorotate (quinone route)
Step 1 of 1: dihydroorotate dehydrogenase (quinone) (EC 1.3.5.2). Genes: pyrD (FH971_11135, A0A4Y5YFB1)
  (S)-dihydroorotate + a quinone = orotate + a quinol [RHEA:30187]

Sub-pathway: UMP from orotate
Step 1 of 2: orotate phosphoribosyltransferase (EC 2.4.2.10). Genes: pyrE (FH971_00480, A0A4Y5YAF3)
  orotidine 5'-phosphate + diphosphate = orotate + 5-phospho-alpha-D-ribose 1-diphosphate [RHEA:10380]
Step 2 of 2: orotidine-5'-phosphate decarboxylase (EC 4.1.1.23). Genes: pyrF (FH971_09360, A0A4Y5YEF2)
  orotidine 5'-phosphate + H(+) = UMP + CO2 [RHEA:11596]

Not placed at a step:
Member: dihydroorotate oxidase (fumarate) (EC 1.3.98.1). Genes: FH971_08915 (A0A4Y5YEV4)
  (S)-dihydroorotate + fumarate = orotate + succinate [RHEA:30059]
